Tetrahydrofolate biosynthesis in Slackia exigua ATCC 700122

Class: Cofactor biosynthesis. Proteins placed by automatic annotation (unreviewed entries).

Sub-pathway: 2-amino-4-hydroxy-6-hydroxymethyl-7,8-dihydropteridine diphosphate from 7,8-dihydroneopterin triphosphate
Step 3 of 4: dihydroneopterin aldolase (EC 4.1.2.25). Genes: folB (HMPREF0762_01251, D0WHK9)
  7,8-dihydroneopterin = 6-hydroxymethyl-7,8-dihydropterin + glycolaldehyde [RHEA:10540]

Sub-pathway: 7,8-dihydrofolate from 2-amino-4-hydroxy-6-hydroxymethyl-7,8-dihydropteridine diphosphate and 4-aminobenzoate
Step 1 of 2: dihydropteroate synthase (EC 2.5.1.15); 2-amino-4-hydroxy-6-hydroxymethyldihydropteridine diphosphokinase (EC 2.7.6.3). Genes: folP (HMPREF0762_00940, D0WGI6)
  (7,8-dihydropterin-6-yl)methyl diphosphate + 4-aminobenzoate = 7,8-dihydropteroate + diphosphate [RHEA:19949]
  6-hydroxymethyl-7,8-dihydropterin + ATP = (7,8-dihydropterin-6-yl)methyl diphosphate + AMP + H(+) [RHEA:11412]
